Organism: Brassica rapa

Inferred computationally, by protein orthology, from the curated rice pathway; names of forms and residue numbers follow that pathway's proteins.

Steps, following the curated links (steps without a link are placed after those that make their inputs):

Step 1. 4,4-dimethyl-5alpha-cholesta-8,24-dien-3-beta-ol+NAD(P)H+O2->4alpha-hydroxymethyl-4beta-methyl-5alpha-cholesta-8,24-dien-3beta-ol+NAD(P)++H2O
4,4-dimethyl-5alpha-cholesta-8,24-dien-3-beta-ol + NAD(P)H + O2 => 4alpha-hydroxymethyl-4beta-methyl-5alpha-cholesta-8,24-dien-3beta-ol + NAD(P)+ + H2O
Location: cytosol
Where:
  NAD(P)H = any of NADH, NADPH
  NAD(P)+ = any of NAD+, NADP+
Leads to: step 2

Step 2. 4alpha-hydroxymethyl-4beta-methyl-5alpha-cholesta-8,24-dien-3beta-ol+NAD(P)H+O2->4alpha-formyl-4beta-methyl-5alpha-cholesta-8,24-dien-3beta-ol+NAD(P)++H2O
4alpha-hydroxymethyl-4beta-methyl-5alpha-cholesta-8,24-dien-3beta-ol + O2 + NAD(P)H => 4alpha-formyl-4beta-methyl-5alpha-cholesta-8,24-dien-3beta-ol + NAD(P)+ + 2 H2O
Location: cytosol
Leads to: step 3

Step 3. 4alpha-formyl-4beta-methyl-5alpha-cholesta-8,24-dien-3beta-ol+NAD(P)H+O2->4alpha-carboxy-4beta-methyl-5alpha-cholesta-8,24-dien-3beta-ol+NAD(P)++H2O
4alpha-formyl-4beta-methyl-5alpha-cholesta-8,24-dien-3beta-ol + NAD(P)H + O2 => 4alpha-carboxy-4beta-methyl-5alpha-cholesta-8,24-dien-3beta-ol + NAD(P)+ + H2O
Location: cytosol
Enzyme or catalyst: A04p027890.1_BraROA, C-4 methylsterol oxidase activity (EC 1.14.18.9)

Step 4. 4-alpha-methyl zymosterol+NAD(P)H+O2->4alpha-hydroxymethyl-5alpha-cholesta-8,24-dien-3beta-ol+NAD(P)++H2O
4-alpha-methyl zymosterol + NAD(P)H + O2 => 4alpha-hydroxymethyl-5alpha-cholesta-8,24-dien-3beta-ol + NAD(P)+ + H2O
Location: cytosol
Leads to: step 5

Step 5. 4alpha-hydroxymethyl-5alpha-cholesta-8,24-dien-3beta-ol+NAD(P)H+O2->4alpha-formyl-5alpha-cholesta-8,24-dien-3beta-ol+NAD(P)++H2O
4alpha-hydroxymethyl-5alpha-cholesta-8,24-dien-3beta-ol + NAD(P)H + O2 => 4alpha-formyl-5alpha-cholesta-8,24-dien-3beta-ol + NAD(P)+ + 2 H2O
Location: cytosol
Leads to: step 6

Step 6. 4alpha-formyl-5alpha-cholesta-8,24-dien-3beta-ol+NAD(P)H+O2->4alpha-carboxy-5alpha-cholesta-8,24-dien-3beta-ol+NAD(P)++H2O
4alpha-formyl-5alpha-cholesta-8,24-dien-3beta-ol + NAD(P)H + O2 => 4alpha-carboxy-5alpha-cholesta-8,24-dien-3beta-ol + NAD(P)+ + H2O
Location: cytosol

Step 7. Farnesyl-diphosphate farnesyltransferase
FAPP => PPi + PSQPP
Location: cytosol
Enzyme or catalyst: Homologues of squalene synthetase (LOC_OS07G10130.1), obsolete farnesyl-diphosphate farnesyltransferase activity (EC 2.5.1.21)
Where:
  FAPP = 2-trans,6-trans-farnesyl diphosphate(3-)
  PSQPP = presqualene diphosphate
  Homologues of squalene synthetase (LOC_OS07G10130.1) = any of A03p068880.1_BraROA, A08p023570.1_BraROA, A01p004120.1_BraROA
Leads to: step 8

Step 8. presqualene diphosphate+NAD(P)H->squalene+NAD(P)++diphosphate
PSQPP + NAD(P)H => SQNE + NAD(P)+ + PPi
Location: cytosol
Enzyme or catalyst: Homologues of squalene synthetase (LOC_OS07G10130.1), obsolete farnesyl-diphosphate farnesyltransferase activity (EC 2.5.1.21)
Where:
  SQNE = squalene

Step 9. zymosterol->5alpha-cholesta-7,24-dien-3beta-ol
ZSOL => 5alpha-cholesta-7,24-dien-3beta-ol
Location: cytosol
Enzyme or catalyst: Homologues of 3-beta-hydroxysteroid-Delta-isomerase (LOC_OS01G01369.1), cholestenol delta-isomerase activity (EC 5.3.3.5)
Where:
  ZSOL = zymosterol
  Homologues of 3-beta-hydroxysteroid-Delta-isomerase (LOC_OS01G01369.1) = any of A06p017780.1_BraROA, A07p021480.1_BraROA

Members (6): A01p004120.1_BraROA, A03p068880.1_BraROA, A04p027890.1_BraROA, A06p017780.1_BraROA, A07p021480.1_BraROA, A08p023570.1_BraROA

These steps make up the pathway: Cholesterol biosynthesis I
Plant Reactome R-BRA-1119559; GO: obsolete cholesterol biosynthetic process via lathosterol (GO:0033490)

Part of: Fatty acid and lipid metabolism